Menaquinone biosynthesis in Zeaxanthinibacter enoshimensis

Class: Quinol/quinone metabolism. Proteins placed by automatic annotation (unreviewed entries).

Sub-pathway: menaquinol from 1,4-dihydroxy-2-naphthoate
Step 1 of 2: 1,4-dihydroxy-2-naphthoate polyprenyltransferase (EC 2.5.1.74). Genes: menA (CLV82_2271, A0A4V3D3X1)
  an all-trans-polyprenyl diphosphate + 1,4-dihydroxy-2-naphthoate + H(+) = a 2-demethylmenaquinol + CO2 + diphosphate [RHEA:26478]
Step 2 of 2: demethylmenaquinone methyltransferase (EC 2.1.1.163). Genes: menG (CLV82_1389, A0A4R6TQD5)
  a 2-demethylmenaquinol + S-adenosyl-L-methionine = a menaquinol + S-adenosyl-L-homocysteine + H(+) [RHEA:42640]

Not placed at a step:
Member: 2-succinyl-5-enolpyruvyl-6-hydroxy-3-cyclohexene-1-carboxylic-acid synthase (EC 2.2.1.9). Genes: menD (CLV82_2275, A0A4R6TLI4)
  isochorismate + 2-oxoglutarate + H(+) = 5-enolpyruvoyl-6-hydroxy-2-succinyl-cyclohex-3-ene-1-carboxylate + CO2 [RHEA:25593]
Member: 1,4-dihydroxy-2-naphthoyl-CoA synthase (EC 4.1.3.36). Genes: menB (CLV82_2117, A0A4R6TNR0)
  2-succinylbenzoyl-CoA + H(+) = 1,4-dihydroxy-2-naphthoyl-CoA + H2O [RHEA:26562]
